# Vesicle trafficking > ER export trafficking > Coat protein II (COPII) coatomer machinery > coat protein recruiting > Sar1-GTPase-regulating protein (Sec16)

Organism: Vaccinium macrocarpon
Source: MapMan bin assignment (PLAZA 5.0)

Genes assigned to this bin (2):
- vmacro14082
- vmacro13447

Identifier: 22.1.1.2.3
Parent bin: Vesicle trafficking > ER export trafficking > Coat protein II (COPII) coatomer machinery > coat protein recruiting
